Cep120
Organism: Mus musculus (translated from human by orthology)
Evidence: text mining, prediction, high-throughput screens or automatic expansion of pathway diagrams; not curated as such by hand
Identifier: Q7TSG1
Protein name: Centrosomal protein of 120 kDa

Text-mined or predicted regulation:
1. Transcription factors without a cited paper, each regulates transcription of Cep120: Atf4, Hoxb13 [ReMap, DoRothEA confidence D]; Cebpa, Ctcf, E2f4, Ets1, Foxa1, Foxp1, Gata3, Prdm14, Stat1, Tfap2c [PAZAR, DoRothEA confidence D]; Rfx5 [HOCOMOCO, ReMap, DoRothEA confidence C]